MapMan bin: Protein modification > phosphorylation > CAMK protein kinase superfamily > SNF1-related protein kinase (SnRK2)
Species: Utricularia gibba
Database: MapMan bin assignment (PLAZA 5.0)
Identifier: 18.4.5.2
Parent bin: Protein modification > phosphorylation > CAMK protein kinase superfamily

Genes assigned to this bin (1):
- unitig_21.g20757
